L-serine biosynthesis in Pontibacter flavimaris

Class: Amino-acid biosynthesis. Proteins placed by automatic annotation (unreviewed entries).

Sub-pathway: L-serine from 3-phospho-D-glycerate
Step 1 of 3: phosphoglycerate dehydrogenase (EC 1.1.1.95); 2-oxoglutarate reductase (EC 1.1.1.399). Genes: A3841_07840 (A0A1Q5PI75)
  (2R)-3-phosphoglycerate + NAD(+) = 3-phosphooxypyruvate + NADH + H(+) [RHEA:12641]
  (R)-2-hydroxyglutarate + NAD(+) = 2-oxoglutarate + NADH + H(+) [RHEA:49612]
Step 2 of 3: phosphoserine transaminase (EC 2.6.1.52). Genes: A3841_07845 (A0A1Q5PI62)
  O-phospho-L-serine + 2-oxoglutarate = 3-phosphooxypyruvate + L-glutamate [RHEA:14329]
  4-(phosphooxy)-L-threonine + 2-oxoglutarate = (R)-3-hydroxy-2-oxo-4-phosphooxybutanoate + L-glutamate [RHEA:16573]
